Butanoate metabolism - Vibrio antiquarius
KEGG pathway vex00650
Organism: Vibrio antiquarius (Prokaryotes > Bacteria > other Gammaproteobacteria > Vibrio)
Projected from a reference pathway through KEGG orthologs, so not all of it need apply to this organism.
Class: Metabolism > Carbohydrate metabolism

## Reactions
  Acetyl-CoA <=> Acetoacetyl-CoA. 2 Acetyl-CoA <=> CoA + Acetoacetyl-CoA (R00238, EC 2.3.1.9). Catalysed by acetyl-CoA C-acetyltransferase: VEA_000375, VEA_001545, VEA_000519.
  (S)-3-Hydroxy-3-methylglutaryl-CoA => Acetoacetate + Acetyl-CoA. (S)-3-Hydroxy-3-methylglutaryl-CoA <=> Acetyl-CoA + Acetoacetate (R01360, EC 4.1.3.4). Catalysed by hydroxymethylglutaryl-CoA lyase: VEA_000381, VEA_001540.
  Succinate semialdehyde => Succinate. Succinate semialdehyde + NAD+ + H2O <=> Succinate + NADH + H+ (R00713, EC 1.2.1.16). Catalysed by succinate-semialdehyde dehydrogenase / glutarate-semialdehyde dehydrogenase: VEA_002442.
  Succinate semialdehyde => Succinate. Succinate semialdehyde + NADP+ + H2O <=> Succinate + NADPH + H+ (R00714, EC 1.2.1.16, 1.2.1.79). Catalysed by succinate-semialdehyde dehydrogenase / glutarate-semialdehyde dehydrogenase: VEA_002442.
  Acetoacetate => Acetoacetyl-CoA. ATP + Acetoacetate + CoA <=> AMP + Diphosphate + Acetoacetyl-CoA (R01357, EC 6.2.1.16). Catalysed by acetoacetyl-CoA synthetase: VEA_000409, VEA_001479.
  Succinate <=> Fumarate. Quinone + Succinate <=> Hydroquinone + Fumarate (R02164, EC 1.3.5.1). Catalysed by succinate dehydrogenase flavoprotein subunit: VEA_004114; succinate dehydrogenase iron-sulfur subunit: VEA_004113; succinate dehydrogenase cytochrome b subunit: VEA_004116; succinate dehydrogenase membrane anchor subunit: VEA_004115; succinate dehydrogenase flavoprotein subunit: VEA_002237; succinate dehydrogenase iron-sulfur subunit: VEA_002236; succinate dehydrogenase subunit C: VEA_002235; succinate dehydrogenase subunit D: VEA_002234.
  Pyruvate => Acetyl-CoA. Acetyl-CoA + Formate <=> CoA + Pyruvate (R00212, EC 2.3.1.54). Catalysed by formate C-acetyltransferase: VEA_003976.
  Pyruvate => (S)-2-Acetolactate. (S)-2-Acetolactate + CO2 <=> 2 Pyruvate (R00226, EC 2.2.1.6). Catalysed by acetolactate synthase I/II/III large subunit: VEA_001649, VEA_000394, VEA_002041; acetolactate synthase I/III small subunit: VEA_001648; acetolactate synthase II small subunit: VEA_002040.
  (S)-2-Acetolactate => (R)-Acetoin. (S)-2-Acetolactate <=> (R)-Acetoin + CO2 (R02948, EC 4.1.1.5). Catalysed by acetolactate decarboxylase: VEA_000393.
  (R)-Acetoin <=> (R,R)-Butane-2,3-diol. (R,R)-Butane-2,3-diol + NAD+ <=> (R)-Acetoin + NADH + H+ (R02946, EC 1.1.1.4). Catalysed by (R,R)-butanediol dehydrogenase / meso-butanediol dehydrogenase / diacetyl reductase: VEA_000625.
  Diacetyl => (R)-Acetoin. (R)-Acetoin + NAD+ <=> Diacetyl + NADH + H+ (R02855, EC 1.1.1.303). Catalysed by (R,R)-butanediol dehydrogenase / meso-butanediol dehydrogenase / diacetyl reductase: VEA_000625.
  Diacetyl => (S)-Acetoin. Diacetyl + NADH + H+ <=> (S)-Acetoin + NAD+ (R09078, EC 1.1.1.304). Catalysed by meso-butanediol dehydrogenase / (S,S)-butanediol dehydrogenase / diacetyl reductase: VEA_000395.
  (S)-Acetoin <=> (S,S)-Butane-2,3-diol. (S,S)-Butane-2,3-diol + NAD+ <=> (S)-Acetoin + NADH + H+ (R03707, EC 1.1.1.76). Catalysed by meso-butanediol dehydrogenase / (S,S)-butanediol dehydrogenase / diacetyl reductase: VEA_000395.
  Pyruvate => Acetyl-CoA. 2 Reduced ferredoxin + Acetyl-CoA + CO2 + 2 H+ <=> 2 Oxidized ferredoxin + Pyruvate + CoA (R01196, EC 1.2.7.11). Catalysed by 2-oxoglutarate/2-oxoacid ferredoxin oxidoreductase subunit alpha: VEA_000459; 2-oxoglutarate/2-oxoacid ferredoxin oxidoreductase subunit beta: VEA_000460.
  Butanal => Butanoyl-CoA. Butanal + CoA + NAD+ <=> Butanoyl-CoA + NADH + H+ (R01172, EC 1.2.1.10). Catalysed by acetaldehyde dehydrogenase / alcohol dehydrogenase: VEA_002931.
  Crotonoyl-CoA => Butanoyl-CoA. Butanoyl-CoA + NAD+ <=> Crotonoyl-CoA + NADH + H+ (R01171, EC 1.3.1.44). Catalysed by enoyl-[acyl-carrier protein] reductase / trans-2-enoyl-CoA reductase (NAD+): VEA_003764, VEA_000169.
  Crotonoyl-CoA <=> (S)-3-Hydroxybutanoyl-CoA. (S)-3-Hydroxybutanoyl-CoA <=> Crotonoyl-CoA + H2O (R03026, EC 4.2.1.17). Catalysed by 3-hydroxyacyl-CoA dehydrogenase / enoyl-CoA hydratase / 3-hydroxybutyryl-CoA epimerase: VEA_002857; 3-hydroxyacyl-CoA dehydrogenase / enoyl-CoA hydratase / 3-hydroxybutyryl-CoA epimerase / enoyl-CoA isomerase: VEA_001988.
  (S)-3-Hydroxybutanoyl-CoA <=> Acetoacetyl-CoA. (S)-3-Hydroxybutanoyl-CoA + NAD+ <=> Acetoacetyl-CoA + NADH + H+ (R01975, EC 1.1.1.35). Catalysed by 3-hydroxyacyl-CoA dehydrogenase / enoyl-CoA hydratase / 3-hydroxybutyryl-CoA epimerase: VEA_002857; 3-hydroxyacyl-CoA dehydrogenase / enoyl-CoA hydratase / 3-hydroxybutyryl-CoA epimerase / enoyl-CoA isomerase: VEA_001988.
  (S)-3-Hydroxybutanoyl-CoA <=> (R)-3-Hydroxybutanoyl-CoA (R03276, EC 5.1.2.3). Catalysed by 3-hydroxyacyl-CoA dehydrogenase / enoyl-CoA hydratase / 3-hydroxybutyryl-CoA epimerase: VEA_002857; 3-hydroxyacyl-CoA dehydrogenase / enoyl-CoA hydratase / 3-hydroxybutyryl-CoA epimerase / enoyl-CoA isomerase: VEA_001988.
  (R)-3-Hydroxybutanoyl-CoA <=> Acetoacetyl-CoA. (R)-3-Hydroxybutanoyl-CoA + NADP+ <=> Acetoacetyl-CoA + NADPH + H+ (R01977, EC 1.1.1.36). Catalysed by acetoacetyl-CoA reductase: VEA_000520.
  (R)-3-Hydroxybutanoyl-CoA <=> Poly-beta-hydroxybutyrate. n (R)-3-Hydroxybutanoyl-CoA <=> Poly-beta-hydroxybutyrate + n CoA (R04254, EC 2.3.1.304). Catalysed by poly[(R)-3-hydroxyalkanoate] polymerase subunit PhaC: VEA_000517.
  Maleic acid <=> Fumarate (R01087, EC 5.2.1.1). Catalysed by maleate isomerase: VEA_000640.
  Glutaconyl-1-CoA => Crotonoyl-CoA. Glutaconyl-1-CoA <=> Crotonoyl-CoA + CO2 (R03028, EC 1.3.8.6, 7.2.4.5). Catalysed by carboxybiotin decarboxylase: VEA_002526.
  meso-2,3-Butanediol <=> (S)-Acetoin. meso-2,3-Butanediol + NAD+ <=> (S)-Acetoin + NADH + H+ (R10504, EC 1.1.1.-). Catalysed by (R,R)-butanediol dehydrogenase / meso-butanediol dehydrogenase / diacetyl reductase: VEA_000625.
  meso-2,3-Butanediol <=> (R)-Acetoin. meso-2,3-Butanediol + NAD+ <=> (R)-Acetoin + NADH + H+ (R10505, EC 1.1.1.-). Catalysed by meso-butanediol dehydrogenase / (S,S)-butanediol dehydrogenase / diacetyl reductase: VEA_000395.
